Carbohydrate-active enzymes of one genome, by CAZy family (locus or protein name [GenBank protein]).
Glycoside Hydrolases (GH) in 14 proteins; GlycosylTransferases (GT) in 22 proteins; Polysaccharide Lyases (PL) in 2 proteins; Carbohydrate Esterases (CE) in 2 proteins; Carbohydrate-Binding Modules (CBM) in 5 proteins

GH1
  NCTC13552_02245 (LacG) [VDZ12913.1]
  NCTC13552_00252 (BglA) [VDZ11043.1]
GH13
  NCTC13552_01551 (MalA) [VDZ12289.1]
  NCTC13552_00437 (Trea_1) (fragment) [VDZ11224.1]
  NCTC13552_00438 (Trea_2) (fragment) [VDZ11225.1]
GH32
  NCTC13552_02071 (ScrB) [VDZ12755.1]
GH73
  NCTC13552_01840 (Atl_3) [VDZ12566.1]
  NCTC13552_01073 (Atl_2) [VDZ11822.1]
  NCTC13552_02713 [VDZ13373.1]
  NCTC13552_00920 (Atl_1) [VDZ11675.1]
  NCTC13552_02358 (Atl_4) [VDZ13025.1]
GH170
  NCTC13552_00178 [VDZ10969.1]
GHnc
  NCTC13552_02137 (SceD) [VDZ12815.1]
  NCTC13552_02634 (IsaA) [VDZ13294.1]
GT2
  NCTC13552_02740 (IcaA) [VDZ13400.1]
  NCTC13552_00703 (YfdH) [VDZ11463.1]
  NCTC13552_00241 [VDZ11032.1]
  NCTC13552_00638 (TagX) [VDZ11399.1]
  NCTC13552_02628 (CrtQ) [VDZ13288.1]
GT4
  NCTC13552_00145 (CapI) [VDZ10936.1]
  NCTC13552_01507 (Pimb_2) [VDZ12246.1]
  NCTC13552_00559 (Tage_2) [VDZ11322.1]
  NCTC13552_02717 (GftA) [VDZ13377.1]
  NCTC13552_00558 (Tage_1) [VDZ11321.1]
  NCTC13552_00117 (fragment) [VDZ10908.1]
  NCTC13552_00118 (Pimb_1) (fragment) [VDZ10909.1]
  NCTC13552_00149 (CapL) [VDZ10940.1]
GT8
  NCTC13552_02716 [VDZ13376.1]
GT26
  NCTC13552_00634 (TagA) [VDZ11395.1]
GT28
  NCTC13552_01035 (UgtP) [VDZ11788.1]
  NCTC13552_01467 (MurG) [VDZ12208.1]
GT51
  NCTC13552_01790 (SgtA) [VDZ12519.1]
  NCTC13552_01979 (MgT) [VDZ12664.1]
  NCTC13552_01499 (PonA) [VDZ12238.1]
GT119
  NCTC13552_01138 (Ftsw_1) [VDZ11886.1]
  NCTC13552_02124 (Ftsw_2) [VDZ12803.1]
PL8
  NCTC13552_01863 (HysA) [VDZ12588.1]
  NCTC13552_02258 [VDZ12926.1]
CE4
  NCTC13552_02742 (IcaB) [VDZ13402.1]
CE9
  NCTC13552_00700 (NagA) [VDZ11460.1]
CBM50
  NCTC13552_01528 (EbpS) [VDZ12267.1]
  NCTC13552_00761 (LysM) [VDZ11521.1]
  NCTC13552_00098 (SpA) [VDZ10889.1]
CBM50+CBM50
  NCTC13552_00663 (SsaA) [VDZ11423.1]
CBM50+CBM50+CBM50
  NCTC13552_00425 (AmiD) [VDZ11213.1]

The entry described above is Staphylococcus aureus NCTC13552.